Protein biosynthesis > ribosome biogenesis > rRNA biosynthesis > post-transcriptional rRNA modification > pseudouridylation > H/ACA small nucleolar ribonucleoprotein (snoRNP) rRNA pseudouridylation complex
Lonicera japonica, MapMan bin assignment (PLAZA 5.0)

Identifier: 17.1.1.2.2.1
Parent bin: Protein biosynthesis > ribosome biogenesis > rRNA biosynthesis > post-transcriptional rRNA modification > pseudouridylation
Child terms with annotated genes: Protein biosynthesis > ribosome biogenesis > rRNA biosynthesis > post-transcriptional rRNA modification > pseudouridylation > H/ACA small nucleolar ribonucleoprotein (snoRNP) rRNA pseudouridylation complex > pseudouridine synthase component Nap57/CBF5 (2); Protein biosynthesis > ribosome biogenesis > rRNA biosynthesis > post-transcriptional rRNA modification > pseudouridylation > H/ACA small nucleolar ribonucleoprotein (snoRNP) rRNA pseudouridylation complex > non-core component Nhp2/Naf1 (1)

Protein biosynthesis > ribosome biogenesis > rRNA biosynthesis > post-transcriptional rRNA modification > pseudouridylation > H/ACA small nucleolar ribonucleoprotein (snoRNP) rRNA pseudouridylation complex > pseudouridine synthase component Nap57/CBF5 (2):
- Lj1P155T24
- Lj2A1060T44

Protein biosynthesis > ribosome biogenesis > rRNA biosynthesis > post-transcriptional rRNA modification > pseudouridylation > H/ACA small nucleolar ribonucleoprotein (snoRNP) rRNA pseudouridylation complex > non-core component Nhp2/Naf1 (1):
Lj1C734T7
